# Glycine, serine and threonine metabolism - Magnetospirillum sp. XM-1
KEGG pathway magx00260
Organism: Magnetospirillum sp. XM-1 (Prokaryotes > Bacteria > Alphaproteobacteria > Magnetospirillum)
The steps and any description are KEGG's general ones. This genome's genes are matched to them by orthology.
Class: Metabolism > Amino acid metabolism

[Threonine biosynthesis, aspartate => homoserine => threonine (module M00018, complete in this genome)]
1) L-Aspartate => 4-Phospho-L-aspartate. ATP + L-Aspartate <=> ADP + 4-Phospho-L-aspartate (R00480, EC 2.7.2.4). Catalysed by aspartate kinase: lysC (XM1_3830).
2) 4-Phospho-L-aspartate => L-Aspartate 4-semialdehyde. L-Aspartate 4-semialdehyde + Orthophosphate + NADP+ <=> 4-Phospho-L-aspartate + NADPH + H+ (R02291, EC 1.2.1.11). Catalysed by aspartate-semialdehyde dehydrogenase: asd (XM1_0233).
3) L-Aspartate 4-semialdehyde <=> L-Homoserine. L-Homoserine + NAD+ <=> L-Aspartate 4-semialdehyde + NADH + H+ (R01773, EC 1.1.1.3). Catalysed by homoserine dehydrogenase: hom (XM1_1596). Alternatively: L-Homoserine + NADP+ <=> L-Aspartate 4-semialdehyde + NADPH + H+ (R01775, EC 1.1.1.3). Catalysed by homoserine dehydrogenase: hom.
4) L-Homoserine => O-Phospho-L-homoserine. ATP + L-Homoserine <=> ADP + O-Phospho-L-homoserine (R01771, EC 2.7.1.39). Catalysed by homoserine kinase type II: thrB (XM1_4481).
5) O-Phospho-L-homoserine => L-Threonine. O-Phospho-L-homoserine + H2O <=> L-Threonine + Orthophosphate (R01466, EC 4.2.3.1). Catalysed by threonine synthase: thrC (XM1_4265).

[Serine biosynthesis, glycerate-3P => serine (module M00020, complete in this genome)]
1) 3-Phospho-D-glycerate <=> 3-Phosphonooxypyruvate. 3-Phospho-D-glycerate + NAD+ <=> 3-Phosphonooxypyruvate + NADH + H+ (R01513, EC 1.1.1.95). Catalysed by D-3-phosphoglycerate dehydrogenase / 2-oxoglutarate reductase: XM1_0940, serA (XM1_4107).
2) 3-Phosphonooxypyruvate <=> O-Phospho-L-serine. O-Phospho-L-serine + 2-Oxoglutarate <=> 3-Phosphonooxypyruvate + L-Glutamate (R04173, EC 2.6.1.52). Catalysed by phosphoserine aminotransferase: serC (XM1_4108).
3) O-Phospho-L-serine => L-Serine. O-Phospho-L-serine + H2O <=> L-Serine + Orthophosphate (R00582, EC 3.1.3.3). Catalysed by phosphoserine phosphatase: serB (XM1_1654).

[Glycine cleavage system (module M00621, complete in this genome)]
1) Glycine + Lipoylprotein <=> [Protein]-S8-aminomethyldihydrolipoyllysine + CO2 (R03425, EC 1.4.4.2). Catalysed by glycine cleavage system P protein (glycine dehydrogenase) subunit 1: gcvPA (XM1_4476); glycine cleavage system P protein (glycine dehydrogenase) subunit 2: gcvPB (XM1_4475).
2) [Protein]-S8-aminomethyldihydrolipoyllysine + Tetrahydrofolate <=> Dihydrolipoylprotein + 5,10-Methylenetetrahydrofolate + Ammonia (R04125, EC 2.1.2.10). Catalysed by glycine cleavage system T protein (aminomethyltransferase): gcvT (XM1_4478).
3) Dihydrolipoylprotein => Lipoylprotein. Dihydrolipoylprotein + NAD+ <=> Lipoylprotein + NADH + H+ (R03815, EC 1.8.1.4). Catalysed by dihydrolipoyl dehydrogenase: lpd (XM1_1387), lpdV (XM1_3332).
4) From the substrate of step 2: Glycine + Tetrahydrofolate => Ammonia + 5,10-Methylenetetrahydrofolate. Glycine + Tetrahydrofolate + NAD+ <=> 5,10-Methylenetetrahydrofolate + Ammonia + CO2 + NADH + H+ (R01221, EC 1.4.1.27). Catalysed by glycine cleavage system P protein (glycine dehydrogenase) subunit 1: gcvPA; glycine cleavage system P protein (glycine dehydrogenase) subunit 2: gcvPB; dihydrolipoyl dehydrogenase: lpd, lpdV; glycine cleavage system T protein (aminomethyltransferase): gcvT; glycine cleavage system H protein: gcvH (XM1_4477).

[Further reactions]
- Glycine <=> L-Serine. 5,10-Methylenetetrahydrofolate + Glycine + H2O <=> Tetrahydrofolate + L-Serine (R00945, EC 2.1.2.1). Catalysed by glycine hydroxymethyltransferase: glyA (XM1_3121).
- Glycine <=> Glyoxylate. Glycine + 2-Oxoglutarate <=> Glyoxylate + L-Glutamate (R00372, EC 2.6.1.44). Catalysed by alanine-glyoxylate transaminase / serine-glyoxylate transaminase / serine-pyruvate transaminase: agxt (XM1_0741), XM1_3161.
- Glycine => 5-Aminolevulinate. Succinyl-CoA + Glycine <=> 5-Aminolevulinate + CoA + CO2 (R00830, EC 2.3.1.37). Catalysed by 5-aminolevulinate synthase: hemA (XM1_2247).
- L-Allothreonine => L-2-Amino-3-oxobutanoic acid. L-Allothreonine + NADP+ <=> L-2-Amino-3-oxobutanoic acid + NADPH + H+ (R10851, EC 1.1.1.381). Catalysed by 3-hydroxy acid dehydrogenase / malonic semialdehyde reductase: ydfG (XM1_3184).
- L-Serine <=> Hydroxypyruvate. L-Serine + Pyruvate <=> Hydroxypyruvate + L-Alanine (R00585, EC 2.6.1.51). Catalysed by alanine-glyoxylate transaminase / serine-glyoxylate transaminase / serine-pyruvate transaminase: agxt, XM1_3161.
- L-Serine <=> Glycine. L-Serine + Glyoxylate <=> Hydroxypyruvate + Glycine (R00588, EC 2.6.1.45). Catalysed by alanine-glyoxylate transaminase / serine-glyoxylate transaminase / serine-pyruvate transaminase: agxt, XM1_3161.
- L-Serine => Phosphatidylserine. CDP-diacylglycerol + L-Serine <=> CMP + Phosphatidylserine (R01800, EC 2.7.8.8). Catalysed by CDP-diacylglycerol---serine O-phosphatidyltransferase: pssA (XM1_0217).
- L-Serine => L-Tryptophan. L-Serine + Indoleglycerol phosphate <=> L-Tryptophan + D-Glyceraldehyde 3-phosphate + H2O (R02722, EC 4.2.1.20). Catalysed by tryptophan synthase alpha chain: trpA (XM1_1307); tryptophan synthase beta chain: trpB (XM1_1308); tryptophan synthase beta chain: trpB (XM1_3636), trpB (XM1_2548).
- D-Glycerate => 2-Phospho-D-glycerate. D-Glycerate + ATP <=> 2-Phospho-D-glycerate + ADP (R08572, EC 2.7.1.165). Catalysed by glycerate 2-kinase: hydroxypyruvate reductase (XM1_3109).
- 2-Phospho-D-glycerate <=> 3-Phospho-D-glycerate (R01518, EC 5.4.2.11, 5.4.2.12). Catalysed by 2,3-bisphosphoglycerate-dependent phosphoglycerate mutase: gpmA (XM1_3976); 2,3-bisphosphoglycerate-independent phosphoglycerate mutase: gpmI (XM1_1233).

[Modules complete in this genome]
- Serine biosynthesis, glycerate-3P => serine (M00020)
- Threonine biosynthesis, aspartate => homoserine => threonine (M00018)
- Glycine cleavage system (M00621)
